Organism: Amblyomma triste. Proteins placed by automatic annotation (unreviewed entries).

Sub-pathway: acetoacetate from (S)-3-hydroxy-3-methylglutaryl-CoA
Step 1 of 1: hydroxymethylglutaryl-CoA lyase (EC 4.1.3.4). Genes: A0A023GGF0
  (3S)-3-hydroxy-3-methylglutaryl-CoA = acetoacetate + acetyl-CoA [RHEA:24404]

Pathway: (S)-3-hydroxy-3-methylglutaryl-CoA degradation (metabolic intermediate metabolism) in Amblyomma triste.
